Organism: Ananas comosus
Source: MapMan bin assignment (PLAZA 5.0)

Genes assigned to this bin (1):
- Aco001058

MapMan bin: DNA damage response > mismatch repair (MMR) > MSH2-x mismatch repair heterodimer components > component MSH6
Identifier: 14.7.1.3
Parent bin: DNA damage response > mismatch repair (MMR) > MSH2-x mismatch repair heterodimer components
